Chromatin organisation > post-translational histone modification > histone lysine methylation > AOD group histone demethylase activities > lysine-specific demethylase (LDL/KDM1)
Sequoiadendron giganteum, MapMan bin assignment (PLAZA 5.0)

Identifier: 12.3.3.7.1
Parent bin: Chromatin organisation > post-translational histone modification > histone lysine methylation > AOD group histone demethylase activities

Genes assigned to this bin (4):
SEGI_00250, SEGI_03029, SEGI_06265, SEGI_38905
